L-proline degradation into L-glutamate in Equus asinus

Class: Amino-acid degradation. Proteins placed by automatic annotation (unreviewed entries).

Sub-pathway: L-glutamate from L-proline
Step 2 of 2: L-glutamate gamma-semialdehyde dehydrogenase (EC 1.2.1.88). Genes: ALDH4A1 (A0A8C4M7J1)
  L-glutamate 5-semialdehyde + NAD(+) + H2O = L-glutamate + NADH + 2 H(+) [RHEA:30235]
